L-threonine biosynthesis in Jannaschia seohaensis

Class: Amino-acid biosynthesis. Proteins placed by automatic annotation (unreviewed entries).

Sub-pathway: L-threonine from L-aspartate
Step 1 of 5: aspartate kinase (EC 2.7.2.4). Genes: BCF38_1163 (A0A2Y9B364)
  L-aspartate + ATP = 4-phospho-L-aspartate + ADP [RHEA:23776]
Step 2 of 5: aspartate-semialdehyde dehydrogenase (EC 1.2.1.11). Genes: asd (BCF38_1089, A0A2Y9C1X7)
  L-aspartate 4-semialdehyde + phosphate + NADP(+) = 4-phospho-L-aspartate + NADPH + H(+) [RHEA:24284]
Step 5 of 5: threonine synthase (EC 4.2.3.1). Genes: BCF38_101711 (A0A2Y9A546)
  O-phospho-L-homoserine + H2O = L-threonine + phosphate [RHEA:10840]

Not placed at a step:
Other members. Genes: BCF38_103255 (A0A2Y9AJ51)
